L-histidine degradation into L-glutamate in Rhizobium aethiopicum

Class: Amino-acid degradation. Proteins placed by automatic annotation (unreviewed entries).

Sub-pathway: N-formimidoyl-L-glutamate from L-histidine
Step 1 of 3: histidine ammonia-lyase (EC 4.3.1.3). Genes: hutH (GGD53_002250, A0A7W6Q820)
  L-histidine = trans-urocanate + NH4(+) [RHEA:21232]
Step 2 of 3: urocanate hydratase (EC 4.2.1.49). Genes: GGD53_003713 (A0A7W6MKS3), hutU (GGD53_002247, A0A7W6Q7C4)
  4-imidazolone-5-propanoate = trans-urocanate + H2O [RHEA:13101]
Step 3 of 3: imidazolonepropionase (EC 3.5.2.7). Genes: hutI (GGD53_002251, A0A7W6Q8K8)
  4-imidazolone-5-propanoate + H2O = N-formimidoyl-L-glutamate [RHEA:23660]
